Spermidine biosynthesis in Arenimonas malthae CC-JY-1

Class: Amine and polyamine biosynthesis. Proteins placed by automatic annotation (unreviewed entries).

Sub-pathway: spermidine from putrescine
Step 1 of 1: spermidine synthase (EC 2.5.1.16). Genes: speE (N790_12440, A0A091BAS9)
  S-adenosyl 3-(methylsulfanyl)propylamine + putrescine = S-methyl-5'-thioadenosine + spermidine + H(+) [RHEA:12721]
